Cholesterol biosynthesis in Sylvietta virens

Class: Steroid biosynthesis. Proteins placed by automatic annotation (unreviewed entries).

Member: diphosphomevalonate decarboxylase (EC 4.1.1.33). Genes: Mvd (SYLVIR_R12480, A0A7L0L6S6)
  (R)-5-diphosphomevalonate + ATP = isopentenyl diphosphate + ADP + CO2 + phosphate [RHEA:23732]
Member: 7-dehydrocholesterol reductase (EC 1.3.1.21). Genes: Dhcr7 (SYLVIR_R13083, A0A7L0LDN9)
  cholesterol + NADP(+) = 7-dehydrocholesterol + NADPH + H(+) [RHEA:23984]
  7-dehydrodesmosterol + NADPH + H(+) = desmosterol + NADP(+) [RHEA:46740]
Member: Delta(14)-sterol reductase (EC 1.3.1.70). Genes: Lbr (SYLVIR_R03799, A0A7L0LA76)
  4,4-dimethyl-8,14-cholestadien-3beta-ol + NADPH + H(+) = 4,4-dimethyl-5alpha-cholest-8-en-3beta-ol + NADP(+) [RHEA:46812]
  4,4-dimethyl-5alpha-cholesta-8,24-dien-3beta-ol + NADP(+) = 4,4-dimethyl-5alpha-cholesta-8,14,24-trien-3beta-ol + NADPH + H(+) [RHEA:18561]
  5alpha-cholest-8,14-dien-3beta-ol + NADPH + H(+) = 5alpha-cholest-8-en-3beta-ol + NADP(+) [RHEA:46456]
